Organism: Kingella oralis ATCC 51147. Proteins placed by automatic annotation (unreviewed entries).

Sub-pathway: GMP from XMP (L-Gln route)
Step 1 of 1: GMP synthase (glutamine-hydrolyzing) (EC 6.3.5.2). Genes: guaA (GCWU000324_00555, C4GI64)
  XMP + L-glutamine + ATP + H2O = GMP + L-glutamate + AMP + diphosphate + 2 H(+) [RHEA:11680]

Pathway: GMP biosynthesis (purine metabolism) in Kingella oralis ATCC 51147.
